Alpha-ribazole biosynthesis in Agrobacterium deltaense NCPPB 1641

Class: Nucleoside biosynthesis. Proteins placed by automatic annotation (unreviewed entries).

Sub-pathway: alpha-ribazole from 5,6-dimethylbenzimidazole
Step 1 of 2: nicotinate-nucleotide--dimethylbenzimidazole phosphoribosyltransferase (EC 2.4.2.21). Genes: cobT (AGR7A_Cc130065, A0A1S7TJX5)
  5,6-dimethylbenzimidazole + nicotinate beta-D-ribonucleotide = alpha-ribazole 5'-phosphate + nicotinate + H(+) [RHEA:11196]
